Organism: Actinomadura citrea. Proteins placed by automatic annotation (unreviewed entries).

Sub-pathway: spermidine from putrescine
Step 1 of 1: spermidine synthase (EC 2.5.1.16). Genes: speE (BJ999_001848, A0A7Y9G7Y0)
  S-adenosyl 3-(methylsulfanyl)propylamine + putrescine = S-methyl-5'-thioadenosine + spermidine + H(+) [RHEA:12721]

Pathway: spermidine biosynthesis (amine and polyamine biosynthesis) in Actinomadura citrea.
